Organism: Amnimonas aquatica. Proteins placed by automatic annotation (unreviewed entries).

Member: 6-carboxytetrahydropterin synthase (EC 4.1.2.50). Genes: C5O18_08430 (A0A2P6AQZ8)
  7,8-dihydroneopterin 3'-triphosphate + H2O = 6-carboxy-5,6,7,8-tetrahydropterin + triphosphate + acetaldehyde + 2 H(+) [RHEA:27966]
Member: 7-carboxy-7-deazaguanine synthase (EC 4.3.99.3). Genes: queE (C5O18_01070, A0A2P6AV05)
  6-carboxy-5,6,7,8-tetrahydropterin + H(+) = 7-carboxy-7-carbaguanine + NH4(+) [RHEA:27974]
Member: 7-cyano-7-deazaguanine synthase (EC 6.3.4.20). Genes: queC (C5O18_01075, A0A2P6AV02)
  7-carboxy-7-carbaguanine + NH4(+) + 2 ATP = 7-cyano-7-carbaguanine + 2 AMP + 2 diphosphate + 2 H(+) [RHEA:27982]

Pathway: 7-cyano-7-deazaguanine biosynthesis (purine metabolism) in Amnimonas aquatica.
